Organism: Edwardsiella tarda ATCC 23685
Category: Metabolite Pathway / Metabolic
Propagated by homology from SMP0002072

## Proteins
Thiosulfate sulfurtransferase glpE; Spermidine/putrescine import ATP-binding protein PotA

## Genes in the diagram
glpE, pspE, EDWATA_04004, EDWATA_02954, EDWATA_02149, modB, potA

## Compounds and other labels in the diagram
Adenosine diphosphate; Adenosine triphosphate; Hydrogen cyanide; Hydrogen Ion; Molybdenum; Phosphate; Protein; Sulfite; Thiocyanate; Thiosulfate; Water

## Summary
Thiosulfate sulfurtransferase (also known as rhodanese) can facilitate the transfer of a sulfur atom from sulfur donors to nucleophilic sulfur acceptors, and it has been found in many major phyla (prokaryotic and eukaryotic). The role of thiosulfate sulfurtransferase might be the detoxification of cyanide in both bacteria and mammals, or it might also involve in formation of prosthetic groups in iron-sulfur proteins. In this pathway, thiosulfate and hydrogen cyanide have been catalyzed by thiosulfate sulfurtransferase to form thiocyanate and sulfite. Sulfite is used in later sulfur metabolism.

Pathway: Thiosulfate Disproportionation III (SMP0479380, PW501355)